Organism: Zea mays Ky21
Source: MaizeGDB_E2P2_Ky21 E2P2 pathway table (computationally predicted pathway/genome database)

Steps:
1. lauroyl-CoA + H2O => H+ + laurate + coenzyme A (EC 3.1.2.2)
   enzyme: palmitoyl-CoA hydrolase, encoded by Zm00031ab106980, Zm00031ab150700, Zm00031ab282420, Zm00031ab447070
2. laurate + NADPH + dioxygen + H+ => 7-hydroxylaurate + NADP+ + H2O (EC 1.14.13.206)
   no enzyme is linked to this step in the database
3. coenzyme A + 7-hydroxylaurate + ATP => 7-hydroxylauroyl-CoA + diphosphate + AMP (EC 6.2.1.3)
   enzyme: long-chain-fatty-acid--CoA ligase, encoded by Zm00031ab085980, Zm00031ab097610, Zm00031ab123030, Zm00031ab157810, Zm00031ab162380, Zm00031ab162540, Zm00031ab163890, Zm00031ab175000, Zm00031ab203730, Zm00031ab204390, Zm00031ab208830, Zm00031ab209880, Zm00031ab391110, Zm00031ab421710, Zm00031ab424820, Zm00031ab434620, Zm00031ab452000
4. 7-hydroxylauroyl-CoA + 3 malonyl-CoA + 2 H+ => 2-(8-hydroxy-2-oxotridecyl)-6-oxopyran-4-olate + 3 CO2 + 4 coenzyme A
   no enzyme is linked to this step in the database
5. 2-(8-hydroxy-2-oxotridecyl)-6-oxopyran-4-olate + NADPH + H+ => 2-(2,8-dihydroxytridecyl)-6-oxopyran-4-olate + NADP+ (EC 1.1.1)
   no enzyme is linked to this step in the database
6. 7-hydroxylauroyl-CoA + 2 NADPH + 2 H+ => dodecane-1,7-diol + coenzyme A + 2 NADP+ (EC 1.2.1.84)
   no enzyme is linked to this step in the database
   follows step 3
7. stearoyl-CoA + H2O => H+ + stearate + coenzyme A (EC 3.1.2.2)
   no enzyme is linked to this step in the database
8. stearate + dioxygen + a reduced [NADPH-hemoprotein reductase] => 18-hydroxystearate + an oxidized [NADPH-hemoprotein reductase] + H2O (EC 1.14.14.80)
   no enzyme is linked to this step in the database
9. 18-hydroxystearate + coenzyme A + ATP => 18-hydroxystearoyl-CoA + diphosphate + AMP (EC 6.2.1.3)
   no enzyme is linked to this step in the database
10. 18-hydroxystearoyl-CoA + 2 NADPH + 2 H+ => 1,18-octadecane-diol + coenzyme A + 2 NADP+ (EC 1.2.1.84)
   no enzyme is linked to this step in the database
11. oleoyl-CoA + H2O => H+ + oleate + coenzyme A (EC 3.1.2.2)
   enzyme: palmitoyl-CoA hydrolase, encoded by Zm00031ab106980, Zm00031ab150700, Zm00031ab282420, Zm00031ab447070
12. oleate + dioxygen + a reduced [NADPH-hemoprotein reductase] => 18-hydroxyoleate + an oxidized [NADPH-hemoprotein reductase] + H2O (EC 1.14.14.80)
   no enzyme is linked to this step in the database
13. 18-hydroxyoleate + coenzyme A + ATP => 18-hydroxyoleoyl-CoA + diphosphate + AMP (EC 6.2.1.3)
   no enzyme is linked to this step in the database
14. 18-hydroxyoleoyl-CoA + 2 NADPH + 2 H+ => (9Z)-octadec-9-ene-1,18-diol + coenzyme A + 2 NADP+ (EC 1.2.1.84)
   no enzyme is linked to this step in the database
15. palmitoyl-CoA + H2O => H+ + palmitate + coenzyme A (EC 3.1.2.2)
   no enzyme is linked to this step in the database
16. palmitate + dioxygen + a reduced [NADPH-hemoprotein reductase] => 16-hydroxypalmitate + an oxidized [NADPH-hemoprotein reductase] + H2O (EC 1.14.14.80)
   no enzyme is linked to this step in the database
17. 16-hydroxypalmitate + coenzyme A + ATP => 16-hydroxypalmitoyl-CoA + diphosphate + AMP (EC 6.2.1.3)
   enzyme: long-chain-fatty-acid--CoA ligase, encoded by Zm00031ab085980, Zm00031ab097610, Zm00031ab123030, Zm00031ab157810, Zm00031ab162380, Zm00031ab162540, Zm00031ab163890, Zm00031ab175000, Zm00031ab203730, Zm00031ab204390, Zm00031ab208830, Zm00031ab209880, Zm00031ab391110, Zm00031ab421710, Zm00031ab424820, Zm00031ab434620, Zm00031ab452000
18. 16-hydroxypalmitoyl-CoA + 2 NADPH + 2 H+ => 1,16-hexadecane-diol + coenzyme A + 2 NADP+ (EC 1.2.1.84)
   enzyme: alcohol-forming fatty acyl-CoA reductase (NADPH), encoded by Zm00031ab040990, Zm00031ab041000, Zm00031ab182550, Zm00031ab209220, Zm00031ab320390, Zm00031ab418840

Genes (27): Zm00031ab106980, Zm00031ab150700, Zm00031ab282420, Zm00031ab447070, Zm00031ab085980, Zm00031ab097610, Zm00031ab123030, Zm00031ab157810, Zm00031ab162380, Zm00031ab162540, Zm00031ab163890, Zm00031ab175000, Zm00031ab203730, Zm00031ab204390, Zm00031ab208830, Zm00031ab209880, Zm00031ab391110, Zm00031ab421710, Zm00031ab424820, Zm00031ab434620, Zm00031ab452000, Zm00031ab040990, Zm00031ab041000, Zm00031ab182550, Zm00031ab209220, Zm00031ab320390, Zm00031ab418840

The pathway described above is: sporopollenin precursors biosynthesis

Identifier: PWY-6733
Synonyms: sporopollenin monomer biosynthesis
Pathway class: Metabolic Clusters; Plant Cell Structures
Evidence in the reference record: experimental
References: PMID 21193572

Summary (from the reference record of this pathway):
Sporopollenin is a complex polymer that constitutes the outer (exine) layer of spores and pollen wall. The sporopollenin polymer confers on the exine physical strength, chemical inertness and elasticity. The chemical composition of sporopollenin remains poorly characterized due to its extreme resistance to chemical and biological degradations. However limited data indicates the presence of aliphatic polyhydroxy compounds and phenolic hydroxyl groups [PMID 14713155]. Several genes and their encoded enzymes involved in sporopollenin biosynthesis have been identified in the recent years [PMID 21193572, 19700560, 21193570, 17496121, 19218397]. The genetic and biochemical data further suggest that sporopollenin components include hydroxylated fatty acids and their derived tetraketide α-pyrones. The sporopollenin components are presumably coupled with ester and ether linkages. Nonetheless, the exact chemical nature of the sporopollenin polymer and its components still remains to be elucidated. For example, although in vitro enzyme characterization supports the presence of tetraketide α-pyrones but their occurrence in Arabidopsis has not been reported. CYP704B1, CYP703A2, ACOS5, PKSA, PKSB, TKPR1 and TKPR2 are tightly co-expressed.
